One subsystem of EMBL GEMs Sphingobium baderi DE 13, a genome-scale metabolic model of Sphingobium baderi DE 13: 73 reactions and 57 genes.
The model file names no subsystems; reactions are grouped by the subsystem or pathway that their identifiers have in BiGG, VMH, KEGG or MetaCyc, so a group may be only a fragment of its pathway.

reaction | equation | compartment | EC | gene rule | PMID
2hh24dd hydratase | H2O + 2-Hydroxyhepta-2-4-dienedioate -> 2,4-Dihydroxyhept-2-enedioate | cytosol | - | - | -
2,4-dihydroxyhept-2-ene-1,7-dioic acid aldolase | 2,4-Dihydroxyhept-2-enedioate -> Pyruvate + Succinic semialdehyde | cytosol | 4.1.2.52 | - | -
3-hydroxycinnamate hydroxylase | 3-hydroxycinnamic acid + H+ + NADH + O2 -> 2,3-dihydroxicinnamic acid + H2O + NAD+ | cytosol | 1.14.13.127 | WP_062069433.1 | -
2,3-dihydroxycinnamate 1,2-dioxygenase | 2,3-dihydroxicinnamic acid + O2 -> H+ + 2-hydroxy-6-ketononatrienedioate | cytosol | 1.13.11.16 | - | -
2-hydroxy-6-ketononotrienedioate hydrolase | H2O + 2-hydroxy-6-ketononatrienedioate -> Fumarate + H+ + 2-Oxopent-4-enoate | cytosol | 3.7.1.14 | WP_062069444.1 | -
2-oxopent-4-enoate hydratase | H2O + 2-Oxopent-4-enoate -> 4-Hydroxy-2-oxopentanoate | cytosol | 4.2.1.80 | WP_003168943.1 | -
3-(3-hydroxy-phenyl)propionate hydroxylase | 3-(3-hydroxy-phenyl)propionate + H+ + NADH + O2 -> 3-(2,3-Dihydroxyphenyl)propanoate + H2O + NAD+ | cytosol | 1.14.13.127 | WP_062069433.1 | -
2,3-dihydroxypheylpropionate 1,2-dioxygenase | 3-(2,3-Dihydroxyphenyl)propanoate + O2 -> H+ + 2-Hydroxy-6-oxonona-2,4-diene-1,9-dioate | cytosol | 1.13.11.16 | - | -
2-hydroxy-6-ketonona-2,4-dienedioic acid hydrolase | H2O + 2-Hydroxy-6-oxonona-2,4-diene-1,9-dioate -> H+ + 2-Oxopent-4-enoate + Succinate | cytosol | 3.7.1.14 | WP_062069444.1 | -
Propanoyl-CoA: succinate CoA-transferase | Propanoyl-CoA + Succinate -> Propionate (n-C3:0) + Succinyl-CoA | cytosol | 2.8.3.1 | WP_062068855.1 | -
Acetate-CoA ligase (ADP-forming) | ATP + CoA + Propionate (n-C3:0) -> ADP + Phosphate + Propanoyl-CoA | cytosol | 6.2.1.13 | WP_062062511.1 | -
Pyruvate synthase | 2-Oxobutanoate + CoA + Ferredoxin (oxidized form 4:2) <-> CO2 + H+ + Propanoyl-CoA + Ferredoxin (reduced form 4:2) | cytosol | - | - | -
4-methyl-2-oxopentaoate dehydrogenase (ferredoxin) | 4-Methyl-2-oxopentanoate + CoA + Ferredoxin (oxidized form 4:2) <-> CO2 + H+ + Isovaleryl-CoA + Ferredoxin (reduced form 4:2) | cytosol | - | - | -
3-methyl-2-oxopentanoate dehydrogenase (ferredoxin) | (S)-3-Methyl-2-oxopentanoate + CoA + Ferredoxin (oxidized form 4:2) <-> CO2 + H+ + 2-Methylbutanoyl-CoA + Ferredoxin (reduced form 4:2) | cytosol | - | - | -
Phosphate acetyltransferase | Phosphate + Propanoyl-CoA -> CoA + Propanoyl phosphate | cytosol | 2.3.1.8 | - | -
Propionate kinase | ADP + Propanoyl phosphate <-> ATP + Propionate (n-C3:0) | cytosol | 2.7.2.15 | WP_030090400.1 or WP_082635225.1 | -
Methylmalonyl-CoA mutase | Succinyl-CoA -> (S)-Methylmalonyl-CoA | cytosol | - | WP_062065373.1 | -
Methylmalonyl-CoA decarboxylase | H+ + (S)-Methylmalonyl-CoA -> CO2 + Propanoyl-CoA | cytosol | 4.1.1.9 | - | -
Methylmalonyl-CoA epimerase | (R)-Methylmalonyl-CoA <-> (S)-Methylmalonyl-CoA | cytosol | 5.1.99.1 | WP_062065370.1 or WP_062067019.1 | -
Methylmalonyl-CoA mutase | Succinyl-CoA -> (R)-Methylmalonyl-CoA | cytosol | 5.4.99.2 | WP_062065373.1 | -
N-acetylmuramate 6-phosphate hydrolase | N-acetylmuramate 6-phosphate + H2O -> N-Acetyl-D-glucosamine 6-phosphate + D-Lactate | cytosol | 4.2.1.126 | - | -
N-acetylmannosamine 6-phosphate epimerase | N-Acetyl-D-mannosamine 6-phosphate <-> N-Acetyl-D-glucosamine 6-phosphate | cytosol | 5.1.3.9 | - | -
Alcohol dehydrogenase (glycerol) | D-Glyceraldehyde + H+ + NADH <-> Glycerol + NAD+ | cytosol | 1.1.1.72 | WP_017980840.1 or WP_062060995.1 or WP_062064389.1 | -
Glycerol kinase | ATP + Glycerol -> ADP + Glycerol 3-phosphate + H+ | cytosol | 2.7.1.30 | WP_062060934.1 | -
Glycerol-3-phosphate dehydrogenase (NADP) | Glycerol 3-phosphate + NADP+ <-> Dihydroxyacetone phosphate + H+ + NADPH | cytosol | 1.1.1.94 | WP_062061863.1 | -
Tagatose-bisphosphate aldolase | D-Tagatose 1,6-biphosphate <-> Dihydroxyacetone phosphate + Glyceraldehyde 3-phosphate | cytosol | 4.1.2.40 | - | -
Alcohol dehydrogenase (butanol) | NAD+ + Butanol <-> Butanal + H+ + NADH | cytosol | 1.1.1, 1.1.1.- | WP_062060995.1 | -
Aldehyde dehydrogenase (butanal, NAD) | Butanal + H2O + NAD+ -> Butyrate (n-C4:0) + 2 H+ + NADH | cytosol | - | WP_062068536.1 | -
Acetyl-CoA:butyrate-CoA transferase | Acetyl-CoA + Butyrate (n-C4:0) -> Acetate + Butanoyl-CoA | cytosol | 2.8.3.8 | WP_062063679.1 and WP_062069031.1 | -
Aldehyde dehydrogenase (acetaldehyde, NAD) | Acetaldehyde + H2O + NAD+ -> Acetate + 2 H+ + NADH | cytosol | 1.2.1.5 | WP_015449264.1 or WP_062068536.1 | -
Aldehyde dehydrogenase (acetaldehyde, NADP) | Acetaldehyde + H2O + NADP+ -> Acetate + 2 H+ + NADPH | cytosol | 1.2.1.5 | WP_015449264.1 | -
Aldehyde dehydrogenase (propanal, NADP) | H2O + NADP+ + Propanal -> 2 H+ + NADPH + Propionate (n-C3:0) | cytosol | - | WP_015449264.1 | -
Allantoate amidohydrolase | Allantoate + 2 H+ + 2 H2O -> CO2 + 2 Ammonium + (-)-Ureidoglycolate | cytosol | 3.5.3.9 | - | -
N-acetyl-D-mannosamine kinase | N-Acetyl-D-mannosamine + ATP -> N-Acetyl-D-mannosamine 6-phosphate + ADP + H+ | cytosol | 2.7.1.60 | WP_062063111.1 | -
L-fucose isomerase | D Arabinose <-> D-Ribulose | cytosol | 5.3.1.3 | WP_062068366.1 | -
3,5-cyclic-nucleotide phosphodiesterase | H2O + Cyclic diguanosine monophosphate -> H+ + 5-Phosphoguanylyl(3->5)guanosine | cytosol | - | WP_037486757.1 or WP_062060601.1 or WP_062063262.1 or WP_062063365.1 or WP_062064551.1 or WP_062065116.1 or WP_062068056.1 | -
Beta-fructofuranosidase | H2O + Sucrose 6-phosphate -> D-Fructose + D-Glucose 6-phosphate | cytosol | 3.2.1.26 | - | -
Xylose isomerase | D-Glucose <-> D-Fructose | cytosol | 5.3.1.5 | - | -
Phosphoglucomutase | D-Glucose 1-phosphate <-> D-Glucose 6-phosphate | cytosol | 5.4.2.5 | WP_062067994.1 | -
Alpha,alpha-trehalose-phosphate synthase (UDP-forming) | D-Glucose 6-phosphate + UDPglucose -> H+ + Alpha,alpha'-Trehalose 6-phosphate + UDP | cytosol | 2.4.1.15 | WP_062065943.1 | -
Trehalose-phosphatase | H2O + Alpha,alpha'-Trehalose 6-phosphate -> Phosphate + Trehalose | cytosol | 3.1.3.12 | WP_062065943.1 or WP_082635225.1 | -
Alpha,alpha-trehalase | H2O + Trehalose -> 2 D-Glucose | cytosol | 3.2.1.28 | - | -
Formyl-CoA Transferase | Formyl-CoA + Oxalate <-> Formate + Oxalyl-CoA | cytosol | 2.8.3.16 | WP_030092754.1 | -
Galactitol-1-phosphate dehydrogenase | Galactitol 1-phosphate + NAD+ <-> H+ + NADH + D-Tagatose 6-phosphate | cytosol | 1.1.1.251, 1.1.1. | WP_013846844.1 | -
Phosphofructokinase | ATP + D-Tagatose 6-phosphate -> ADP + H+ + D-Tagatose 1,6-biphosphate | cytosol | 2.7.1.56 | WP_030090330.1 | -
Hydroxypyruvate isomerase | Hydroxypyruvate <-> 2-Hydroxy-3-oxopropanoate | cytosol | 5.3.1.22 | - | -
Tartronate semialdehyde reductase | 2-Hydroxy-3-oxopropanoate + H+ + NADH <-> (R)-Glycerate + NAD+ | cytosol | 1.1.1.60 | WP_062064011.1 or WP_062064328.1 or WP_062066204.1 | -
Hydroxypyruvate reductase (NADH) | H+ + Hydroxypyruvate + NADH -> (R)-Glycerate + NAD+ | cytosol | 1.1.1.81 | WP_062062851.1 or WP_062064577.1 or WP_082635082.1 | -
Hydroxypyruvate reductase (NADPH) | H+ + Hydroxypyruvate + NADPH -> (R)-Glycerate + NADP+ | cytosol | 1.1.1.81 | WP_082635082.1 | -
Ketoinositol reductase | Myo-Inositol + NADP+ <-> H+ + NADPH + 2-Inosose | cytosol | - | WP_062064324.1 | -
B-galactosidase | H2O + Lactose -> D-Galactose + D-Glucose | cytosol | 3.2.1.23 | WP_062060656.1 | -
Galactokinase | ATP + D-Galactose <-> ADP + Alpha-D-Galactose 1-phosphate + H+ | cytosol | 2.7.1.6 | - | -
B-galactosidase | H2O + Lactose -> D-Galactose + D-Glucose | periplasm | 3.2.1.23 | WP_062060656.1 | -
Lactaldehyde dehydrogenase | H2O + L-Lactaldehyde + NAD+ -> 2 H+ + L-Lactate + NADH | cytosol | 1.2.1.22 | WP_015449264.1 or WP_017980840.1 or WP_062068536.1 | -
Lacaldehyde reductase (S-propane-1,2-diol forming) | H+ + L-Lactaldehyde + NADH <-> (S)-Propane-1,2-diol + NAD+ | cytosol | 1.1.1.77 | WP_048575098.1 | -
Malate decarboxylating oxidoreductase (decarboxylating) | D-Malate + NAD+ -> CO2 + NADH + Pyruvate | cytosol | 1.1.1.83 | - | -
2-methylcitrate dehydratase | 2-Methylcitrate -> Cis-2-Methylaconitate + H2O | cytosol | 4.2.1.79 | - | -
2-methylisocitrate dehydratase | Cis-2-Methylaconitate + H2O <-> Methylisocitrate | cytosol | 4.2.1.99 | WP_062068683.1 | -
Ring 1,2-phenylacetyl-CoA epoxidase (NADPH) | H+ + NADPH + O2 + Phenylacetyl-CoA -> H2O + NADP+ + Ring 1,2-epoxyphenylacetyl-CoA | cytosol | - | - | -
Ring 1,2-epoxyphenylacetyl-CoA isomerase (oxepin-CoA forming) | Ring 1,2-epoxyphenylacetyl-CoA <-> 2-oxepin-2(3H)-ylideneacetyl-CoA | cytosol | - | WP_062065734.1 | -
Oxepin-CoA hydrolase/ 3-oxo-5,6-dehydrosuberyl-CoA semialdehyde dehydrogenase (NADP+) | 2-oxepin-2(3H)-ylideneacetyl-CoA + 2 H2O + NADP+ -> 3-oxo-5,6-dehydrosuberyl-CoA + 2 H+ + NADPH | cytosol | - | WP_062065551.1 | -
3-oxo-5,6-dehydrosuberyl-CoA thiolase | 3-oxo-5,6-dehydrosuberyl-CoA + CoA -> 2,3-dehydroadipyl-CoA + Acetyl-CoA | cytosol | 2.3.1.223 | (WP_062063674.1 and WP_062065734.1) or (WP_062065509.1 and WP_062065734.1) | -
2,3-dehydroadipyl-CoA hydratase | 2,3-dehydroadipyl-CoA + H2O <-> (3S)-3-Hydroxyadipyl-CoA | cytosol | 4.2.1.17 | WP_062064553.1 | -
3-hydroxyadipyl-CoA dehydrogenase (NAD+) | (3S)-3-Hydroxyadipyl-CoA + NAD+ <-> H+ + NADH + 3-Oxoadipyl-CoA | cytosol | 1.1.1.35 | - | -
Acetyl-CoA:hexanoate-CoA transferase | Acetyl-CoA + Hexanoate (n-C6:0) -> Acetate + Hexanoyl-CoA (n-C6:0CoA) | cytosol | 2.8.3.8 | WP_062063679.1 and WP_062069031.1 | -
Phosphoglycolate phosphatase | 2-Phosphoglycolate + H2O -> Glycolate + Phosphate | cytosol | 3.1.3.18 | WP_062066516.1 or WP_062067810.1 | -
Glycolate oxidase | Glycolate + Menaquinone 8 -> Glyoxylate + Menaquinol 8 | cytosol | - | - | -
Phosphomannomutase | D-Mannose 1-phosphate <-> D-Mannose 6-phosphate | cytosol | 5.4.2.8 | WP_062062252.1 | -
Mannose-6-phosphate isomerase | D-Mannose 6-phosphate <-> D-Fructose 6-phosphate | cytosol | 5.3.1.8 | WP_062061557.1 or WP_062068024.1 | -
Phosphopentomutase | Alpha-D-Ribose 1-phosphate <-> Alpha-D-Ribose 5-phosphate | cytosol | 5.4.2, 5.4.2.2, 5.4.2.7 | WP_062065560.1 | -
Ribokinase | ATP + D-Ribose -> ADP + H+ + Alpha-D-Ribose 5-phosphate | cytosol | 2.7.1.15 | - | -
Taurine dioxygenase | 2-Oxoglutarate + O2 + Taurine -> Aminoacetaldehyde + CO2 + H+ + Sulfite + Succinate | cytosol | 1.14.11.17 | WP_062065416.1 | -
UDPglucose 4-epimerase | UDPglucose <-> UDPgalactose | cytosol | 5.1.3.2 | WP_062064779.1 or WP_062068620.1 | -

Subsystem: Alternate Carbon Metabolism